Carbohydrate-active enzymes of one genome, by CAZy family (locus or protein name [GenBank protein]).
Glycoside Hydrolases (GH) in 37 proteins; GlycosylTransferases (GT) in 34 proteins; Carbohydrate Esterases (CE) in 19 proteins; Carbohydrate-Binding Modules (CBM) in 9 proteins

GH3 (1): SAMEA4434518_00206 [SNV53751.1]
GH5 (3): SAMEA4434518_01533 [SNV67673.1]; SAMEA4434518_00844 [SNV59886.1]; SAMEA4434518_04091 [SNV95200.1]
GH6 (1): SAMEA4434518_02594 (CelA) (fragment) [SNV81245.1]
GH13 (5): SAMEA4434518_03737 (TreS) [SNV93100.1]; SAMEA4434518_03733 (TreY) [SNV93073.1]; SAMEA4434518_01252 (Glge_1) [SNV64498.1]; SAMEA4434518_03740 (Glge_2) [SNV93117.1]; SAMEA4434518_01328 (AglA) [SNV65264.1]
GH15 (3): SAMEA4434518_03089 (fragment) [SNV87998.1]; SAMEA4434518_03912 [SNV94088.1]; SAMEA4434518_01407 [SNV66175.1]
GH16 (2): SAMEA4434518_00299 (BglA) [SNV54300.1]; SAMEA4434518_00296 (GlcA) [SNV54273.1]
GH38 (1): SAMEA4434518_00659 (MngB) [SNV57725.1]
GH57 (1): SAMEA4434518_02703 [SNV82540.1]
GH65 (1): SAMEA4434518_03207 (KojP) [SNV88888.1]
GH76 (1): SAMEA4434518_00346 [SNV54651.1]
GH77 (1): SAMEA4434518_03736 (MalQ) (fragment) [SNV93093.1]
GH183 (3): SAMEA4434518_01206 [SNV63996.1]; SAMEA4434518_00066 [SNV53116.1]; SAMEA4434518_03937 [SNV94225.1]
GHnc (9): SAMEA4434518_01353 [SNV65539.1]; SAMEA4434518_01972 [SNV73014.1]; SAMEA4434518_01417 [SNV66304.1]; SAMEA4434518_01148 [SNV63238.1]; SAMEA4434518_02285 [SNV76124.1]; SAMEA4434518_00975 [SNV61282.1]; SAMEA4434518_01273 [SNV64730.1]; SAMEA4434518_04181 [SNV95827.1]; SAMEA4434518_04175 [SNV95784.1]
GT1 (1): SAMEA4434518_02436 (CrtX) [SNV77597.1]
GT2 (6): SAMEA4434518_04024 (Glft1) [SNV94746.1]; SAMEA4434518_02023 (Ppm1B) [SNV73597.1]; SAMEA4434518_03002 (Wbbl1) [SNV87090.1]; SAMEA4434518_03332 [SNV90264.1]; SAMEA4434518_03790 [SNV93416.1]; SAMEA4434518_04065 (GlfT) [SNV95017.1]
GT4 (7): SAMEA4434518_00470 (Msha_1) [SNV55876.1]; SAMEA4434518_00181 (Pimb_1) [SNV53615.1]; SAMEA4434518_01135 (GlgA) [SNV63064.1]; SAMEA4434518_02322 (PimA) [SNV76406.1]; SAMEA4434518_02704 [SNV82549.1]; SAMEA4434518_03068 (Msha_2) [SNV87831.1]; SAMEA4434518_01643 (Pimb_2) [SNV69146.1]
GT20 (1): SAMEA4434518_03601 (OtsA) [SNV92150.1]
GT28 (1): SAMEA4434518_01673 (MurG) [SNV69445.1]
GT35 (1): SAMEA4434518_01253 (GlgP) [SNV64505.1]
GT39 (1): SAMEA4434518_00926 [SNV60720.1]
GT51 (3): SAMEA4434518_04218 (Pona1_2) [SNV96061.1]; SAMEA4434518_04217 (Pona1_1) [SNV96056.1]; SAMEA4434518_03834 (Pona2) [SNV93657.1]
GT53 (3): SAMEA4434518_04040 (EmbC) [SNV94844.1]; SAMEA4434518_04043 (EmbB) [SNV94863.1]; SAMEA4434518_04042 (EmbA) [SNV94857.1]
GT81 (1): SAMEA4434518_01131 [SNV63012.1]
GT83 (1): SAMEA4434518_01755 (fragment) [SNV70353.1]
GT85 (1): SAMEA4434518_04038 (AftA) [SNV94832.1]
GT87 (2): SAMEA4434518_01650 [SNV69214.1]; SAMEA4434518_01096 (PimE) [SNV62609.1]
GT89 (1): SAMEA4434518_04062 [SNV94996.1]
GT119 (2): SAMEA4434518_01672 (FtsW) [SNV69429.1]; SAMEA4434518_00019 (RodA) [SNV52834.1]
GTnc (2): SAMEA4434518_02351 [SNV76590.1]; SAMEA4434518_03069 [SNV87840.1]
CE1 (6): SAMEA4434518_02366 [SNV76765.1]; SAMEA4434518_04061 (FbpA) [SNV94989.1]; SAMEA4434518_03072 (Fbpb_2) [SNV87869.1]; SAMEA4434518_04060 (Mpb51) [SNV94983.1]; SAMEA4434518_01923 (Fbpb_1) [SNV72386.1]; SAMEA4434518_04119 (FbpC) [SNV95379.1]
CE4 (1): SAMEA4434518_01026 (XynD) [SNV61815.1]
CE5 (9): SAMEA4434518_01548 (Cfp21_2) [SNV67959.1]; SAMEA4434518_01437 [SNV66545.1]; SAMEA4434518_00525 [SNV56413.1]; SAMEA4434518_03263 (Cut3) [SNV89380.1]; SAMEA4434518_01524 [SNV67560.1]; SAMEA4434518_01547 (Cfp21_1) [SNV67947.1]; SAMEA4434518_03264 (Cfp21_3) [SNV89390.1]; SAMEA4434518_03087 (Cut5) [SNV87982.1]; SAMEA4434518_03071 (Cut1) [SNV87861.1]
CE9 (1): SAMEA4434518_03140 (NagA) [SNV88403.1]
CE14 (2): SAMEA4434518_01014 (Mca_1) [SNV61691.1]; SAMEA4434518_01109 (MshB) [SNV62755.1]
CBM2 (1): SAMEA4434518_01983 (CelD) [SNV73156.1]
CBM48+GH13 (5): SAMEA4434518_01251 (Glgb_1) [SNV64492.1]; SAMEA4434518_02086 (Trex_1) [SNV74213.1]; SAMEA4434518_03739 (Glgb_2) [SNV93111.1]; SAMEA4434518_03732 (TreZ) [SNV93067.1]; SAMEA4434518_03734 (Trex_2) [SNV93079.1]
CBM50 (3): SAMEA4434518_00956 (YgaU) [SNV61027.1]; SAMEA4434518_01862 [SNV71620.1]; SAMEA4434518_00955 [SNV61006.1]

Name of this entry: Mycolicibacter terrae NCTC10856.